Fluorobenzoate degradation in Phaeobacter gallaeciensis (strain ATCC 700781 / DSM 17395 / CIP 105210 / NBRC 16654 / BS107)
Subsystem of Path2Models BMID000000142775, a genome-scale metabolic model of Phaeobacter gallaeciensis (strain ATCC 700781 / DSM 17395 / CIP 105210 / NBRC 16654 / BS107). It holds 1 reaction and 2 genes.
The model assigns no subsystems; reactions are grouped by the KEGG pathway of their KEGG reaction, so a group may be only a fragment of its pathway. Arrows are two-way because the pipeline did not curate directions.

reaction | equation | compartment | EC | gene rule | PMID
MNXR44219_i: 3,5-dibromo-4-hydroxybenzamide hydro-lyase (nitrile-forming) | H2O + 3,5-dibromo-4-oxidobenzonitrile(1-) <=> 3,5-Dibromo-4-hydroxybenzamide | intracellular | 4.2.1.84 | PGA1_c23870 or PGA1_c23880 | -